Hexose metabolism in Niallia endozanthoxylica

Class: Carbohydrate metabolism. Proteins placed by automatic annotation (unreviewed entries).

Member: aldose 1-epimerase (EC 5.1.3.3). Genes: F4V44_22345 (A0A5J5H5P9)
  alpha-D-glucose = beta-D-glucose [RHEA:10264]
